Organism: Solanum tuberosum
Source: MapMan bin assignment (Mercator4 v7, UniTato)

Genes assigned to this bin (1):
- Soltu.DM.07G005180

MapMan bin: Protein translocation > mitochondrion > outer mitochondrion membrane SAM insertion system > component *(SAM37)
Identifier: 23.2.3.2
Parent bin: Protein translocation > mitochondrion > outer mitochondrion membrane SAM insertion system
